Glycolysis in Tropicimonas isoalkanivorans

Class: Carbohydrate degradation. Proteins placed by automatic annotation (unreviewed entries).

Sub-pathway: D-glyceraldehyde 3-phosphate and glycerone phosphate from D-glucose
Step 2 of 4: glucose-6-phosphate isomerase (EC 5.3.1.9). Genes: pgi (SAMN04488094_101355, A0A1I1DMU2)
  alpha-D-glucose 6-phosphate = beta-D-fructose 6-phosphate [RHEA:11816]
Step 4 of 4: fructose-bisphosphate aldolase (EC 4.1.2.13). Genes: SAMN04488094_107166 (A0A1I1L0M0)
  beta-D-fructose 1,6-bisphosphate = D-glyceraldehyde 3-phosphate + dihydroxyacetone phosphate [RHEA:14729]

Sub-pathway: D-glyceraldehyde 3-phosphate from glycerone phosphate
Step 1 of 1: triose-phosphate isomerase (EC 5.3.1.1). Genes: tpiA (SAMN04488094_102338, A0A1I1FXX2), SAMN04488094_113142 (A0A1I1P7X9)
  D-glyceraldehyde 3-phosphate = dihydroxyacetone phosphate [RHEA:18585]

Sub-pathway: pyruvate from D-glyceraldehyde 3-phosphate
Step 2 of 5: phosphoglycerate kinase (EC 2.7.2.3). Genes: pgk (SAMN04488094_101679, A0A1I1EDI9)
  (2R)-3-phosphoglycerate + ATP = (2R)-3-phospho-glyceroyl phosphate + ADP [RHEA:14801]
Step 3 of 5: phosphoglycerate mutase (2,3-diphosphoglycerate-dependent) (EC 5.4.2.11); phosphoglycerate mutase (2,3-diphosphoglycerate-independent) (EC 5.4.2.12). Genes: gpmI (SAMN04488094_11031, A0A1I1MI51)
  (2R)-2-phosphoglycerate = (2R)-3-phosphoglycerate [RHEA:15901]
Step 4 of 5: phosphopyruvate hydratase (EC 4.2.1.11). Genes: eno (SAMN04488094_10884, A0A1I1LG51)
  (2R)-2-phosphoglycerate = phosphoenolpyruvate + H2O [RHEA:10164]
Step 5 of 5: pyruvate kinase (EC 2.7.1.40). Genes: SAMN04488094_11462 (A0A1I1P934)
  pyruvate + ATP = phosphoenolpyruvate + ADP + H(+) [RHEA:18157]
